# Sulfur relay system - Fusarium venenatum
KEGG pathway fvn04122
Organism: Fusarium venenatum (Eukaryotes > Fungi > Ascomycetes > Sordariomycetes)
The steps and any description are KEGG's general ones. This genome's genes are matched to them by orthology.
Class: Genetic Information Processing > Folding, sorting and degradation

Ubiquitin and ubiquitin-like proteins (Ubls) are signalling messengers that control many cellular functions, such as cell proliferation, apoptosis, and DNA repair. It is suggested that Ub-protein modification evolved from prokaryotic sulfurtransfer systems. Molybdenum cofactor (Moco) and thiamin are sulfur-containing cofactors whose biosynthesis includes a key sulfur transfer step that uses unique sulfur carrier proteins, MoaD and ThiS. Ubiquitin, MoaD, and ThiS are all structurally related proteins whose C-termini are activated through adenylation by homologous E1-like enzymes. s2T biosynthesis may share similar chemistry with Moco and thiamin synthesis. In Saccharomyces cerevisiae, Urm1 and Uba4 function as part of a ubl protein conjugation system, though they have sequence homology to bacterial sulfur-transfer enzymes and the ability to function in sulfur transfer.

Interactions and regulation (reference wiring, genes placed by orthology)
- Key: -> activation, -| inhibition, => induced expression, =| repressed expression, --- binding, -+- dissociation, ..> indirect effect, -/- lost interaction, ... state change.
- FVRRES_03465 [iscS] -> FVRRES_01828 [TST]
- FVRRES_01828 [TST] -> FVRRES_08460 [MOCS3]
- FVRRES_05086 [CTU1] -> FVRRES_08819 [CTU2]
- FVRRES_03465 [iscS] -> FVRRES_08460 [MOCS3]
- FVRRES_12146 [URM1] -> FVRRES_08460 [MOCS3]; FVRRES_05310 [AHP1]
- FVRRES_05199 [MOCS2B] --- FVRRES_08460 [MOCS3]

Genes
- FVRRES_03465: uncharacterized protein [K04487; EC 2.8.1.7]
- FVRRES_01828: uncharacterized protein [K01011; EC 2.8.1.1, 2.8.1.2]
- FVRRES_12146: uncharacterized protein [K12161]
- FVRRES_08460: uncharacterized protein [K11996; EC 2.7.7.80, 2.8.1.11]
- FVRRES_05086: uncharacterized protein [K14168; EC 2.7.7.-]
- FVRRES_08819: uncharacterized protein [K14169]
- FVRRES_05310: uncharacterized protein [K14171; EC 1.11.1.24]
- FVRRES_05199: uncharacterized protein [K03635; EC 2.8.1.12]
- FVRRES_11645: uncharacterized protein [K03639; EC 4.1.99.22]
